S-adenosyl-L-methionine biosynthesis in Geomonas silvestris

Class: Amino-acid biosynthesis. Proteins placed by automatic annotation (unreviewed entries).

Sub-pathway: S-adenosyl-L-methionine from L-methionine
Step 1 of 1: methionine adenosyltransferase (EC 2.5.1.6). Genes: metK (GMST_17030, A0A6V8MHB6)
  L-methionine + ATP + H2O = S-adenosyl-L-methionine + phosphate + diphosphate [RHEA:21080]
